Dact1
Organism: Mus musculus (translated from human by orthology)
Evidence: text mining, prediction, high-throughput screens or automatic expansion of pathway diagrams; not curated as such by hand
Identifier: D3Z5V0

Text-mined or predicted regulation:
1. Transcription factors without a cited paper, each regulates transcription of Dact1: Ctcf, E2f1, Esr1, Foxa1, Gata2, Mitf, Prdm14, Stat1, Tfap2c [PAZAR, DoRothEA confidence D]; Eomes, Nanog, Smad4 [ReMap, DoRothEA confidence D]